Dorso-ventral axis formation - Rana temporaria (common frog)
KEGG pathway rtem04320
Organism: Rana temporaria (common frog) (Eukaryotes > Animals > Amphibians > Anura)
Genes are placed on KEGG's reference pathway by orthology. The organism may not use every step.
Class: Organismal Systems > Development and regeneration

Interactions and regulation (reference wiring, genes placed by orthology):
  EGFR activates GRB2.
  SOS2/SOS1 binds GRB2.
  KRAS/120916588 [KRAS] binds GRB2.
  KRAS/120916588 [KRAS] activates BRAF.
  BRAF phosphorylates MAP2K1.
  MAP2K1 phosphorylates MAPK1.
  MAPK1 phosphorylates ETS1.
  MAPK1 inhibits ETV6/120927016 [ETV6_7].

Genes:
  SPIRE2 (120917986): spire [K02098]
  120918459: spire [K02098]
  SPIRE1 (120940852): spire [K02098]
  120928948: piwi-like protein 1 isoform X1 [K02156]
  PIWIL4 (120929002): piwi-like protein 4 [K02156]
  PIWIL2 (120933140): LOW QUALITY PROTEIN: piwi-like protein 2 [K02156]
  PIWIL1 (120935255): piwi-like protein 1 [K02156]
  FMN2 (120937425): formin-2 [K02184]
  NOTCH4 (120913228): Notch 1 [K02599]
  NOTCH1 (120913835): Notch 1 [K02599]
  120919577: cytoplasmic polyadenylation element-binding protein 1-B-like [K02602]
  CPEB2 (120924464): cytoplasmic polyadenylation element-binding protein 2 isoform X1 [K02602]
  CPEB1 (120931451): cytoplasmic polyadenylation element-binding protein 1 isoform X1 [K02602]
  CPEB4 (120932282): cytoplasmic polyadenylation element-binding protein 4 isoform X1 [K02602]
  CPEB3 (120946947): cytoplasmic polyadenylation element-binding protein 3 isoform X1 [K02602]
  ETS1 (120915582): C-ets-1 [K02678]
  SOS2 (120920685): son of sevenless homolog 2 [K03099]
  SOS1 (120937496): son of sevenless homolog 1 isoform X1 [K03099]
  120927016: ETS translocation variant 6/7 [K03211]
  ETV6 (120932739): ETS translocation variant 6/7 [K03211]
  EGFR (120940364): epidermal growth factor receptor [K04361; EC 2.7.10.1]
  GRB2 (120918896): growth factor receptor-bound protein 2 isoform X1 [K04364]
  BRAF (120932891): serine/threonine-protein kinase B-raf isoform X1 [K04365; EC 2.7.11.1]
  MAP2K1 (120931107): dual specificity mitogen-activated protein kinase kinase 1 [K04368; EC 2.7.12.2]
  MAPK1 (120936184): mitogen-activated protein kinase 1 [K04371; EC 2.7.11.24]
  120916588: GTPase KRas [K07827]
  KRAS (120932753): GTPase KRas isoform X1 [K07827]
  NOTCH3 (120933199): Notch 3 [K20995]
